Organism: Mus musculus (translated from human by orthology)

Regulation collected from pathway and interaction resources:
Myc (Myc proto-oncogene protein) inhibits [this gene product] [SPIKE; PMID 17093053]

Target: Zfp362
Identifier: B1ASA5